Organism: Rhabdonatronobacter sediminivivens. Proteins placed by automatic annotation (unreviewed entries).

Member: thiazole synthase (EC 2.8.1.10). Genes: thiG (HUK65_12710, A0A7Z0KZY6)
  [ThiS sulfur-carrier protein]-C-terminal-Gly-aminoethanethioate + 2-iminoacetate + 1-deoxy-D-xylulose 5-phosphate = [ThiS sulfur-carrier protein]-C-terminal Gly-Gly + 2-[(2R,5Z)-2-carboxy-4-methylthiazol-5(2H)-ylidene]ethyl phosphate + 2 H2O + H(+) [RHEA:26297]
Other members. Genes: thiD (HUK65_12725, A0A7Z0I0U5)

Pathway: thiamine diphosphate biosynthesis (cofactor biosynthesis) in Rhabdonatronobacter sediminivivens.
